Organism: Pachycephala philippinensis. Proteins placed by automatic annotation (unreviewed entries).

Member: NADP-retinol dehydrogenase (EC 1.1.1.300). Genes: Rdh10 (PACPHI_R06676, A0A7K9PFM2)
  all-trans-retinol + NADP(+) = all-trans-retinal + NADPH + H(+) [RHEA:25033]

Pathway: retinol metabolism (cofactor metabolism) in Pachycephala philippinensis.
